Organism: Trochodendron aralioides
Source: MapMan bin assignment (PLAZA 5.0)

Genes assigned to this bin (3):
- TAR374G0568
- TAR633G2573
- TAR362G0620

MapMan bin: Coenzyme metabolism > S-adenosyl methionine (SAM) cycle > S-adenosyl homocysteine hydrolase
Identifier: 7.3.2
Parent bin: Coenzyme metabolism > S-adenosyl methionine (SAM) cycle
